A KEGG organism pathway
Organism: Trichophyton verrucosum (Eukaryotes > Fungi > Ascomycetes > Eurotiomycetes)
Genes are placed on KEGG's reference pathway by orthology. The organism may not use every step.

Reaction sequence 1
(1) Acetyl-CoA + Oxaloacetate <=> Citrate. Citrate + CoA <=> Acetyl-CoA + H2O + Oxaloacetate (R00351, EC 2.3.3.1, 2.3.3.5). Catalysed by citrate synthase: TRV_04699, TRV_06960.
(2) Citrate <=> cis-Aconitate. Citrate <=> cis-Aconitate + H2O (R01325, EC 4.2.1.3). Catalysed by aconitate hydratase: TRV_03999.
(3) cis-Aconitate <=> Isocitrate. Isocitrate <=> cis-Aconitate + H2O (R01900, EC 4.2.1.3). Catalysed by aconitate hydratase: TRV_03999.
(4) Isocitrate => Glyoxylate. Isocitrate <=> Succinate + Glyoxylate (R00479, EC 4.1.3.1). Catalysed by isocitrate/methylisocitrate lyase: TRV_00542, TRV_06961.
(5) Acetyl-CoA + Glyoxylate <=> (S)-Malate. (S)-Malate + CoA <=> Acetyl-CoA + H2O + Glyoxylate (R00472, EC 2.3.3.9). Catalysed by malate synthase: TRV_06950.
(6) (S)-Malate <=> Oxaloacetate. (S)-Malate + NAD+ <=> Oxaloacetate + NADH + H+ (R00342, EC 1.1.1.37). Catalysed by malate dehydrogenase: TRV_00150, TRV_04780.

Reaction sequence 2 (genes listed for only part of it)
(1) D-Ribulose 1,5-bisphosphate => 2-Phosphoglycolate + 3-Phospho-D-glycerate. Reaction R03140. No gene is listed for this step.
(2) 2-Phosphoglycolate => Glycolate. 2-Phosphoglycolate + H2O <=> Glycolate + Orthophosphate (R01334, EC 3.1.3.18). Catalysed by phosphoglycolate phosphatase: TRV_05366.
(3) Glycolate + Oxygen <=> Glyoxylate + Hydrogen peroxide. Reaction R00475. No gene is listed for this step.
(4) Hydrogen peroxide => Oxygen. 2 Hydrogen peroxide <=> Oxygen + 2 H2O (R00009, EC 1.11.1.6). Catalysed by catalase: TRV_01859, TRV_05583, TRV_06204, TRV_06979.
(5) From the product of step 3: Glyoxylate + L-Glutamate => 2-Oxoglutarate + Glycine. Glycine + 2-Oxoglutarate <=> Glyoxylate + L-Glutamate (R00372, EC 2.6.1.44). Catalysed by alanine-glyoxylate transaminase / serine-glyoxylate transaminase / serine-pyruvate transaminase: TRV_04343.
- Alternative to step 5: Glyoxylate => Glycine. L-Alanine + Glyoxylate <=> Pyruvate + Glycine (R00369, EC 2.6.1.44). Catalysed by alanine-glyoxylate transaminase / serine-glyoxylate transaminase / serine-pyruvate transaminase: TRV_04343.
(6) Glycine => L-Serine. 5,10-Methylenetetrahydrofolate + Glycine + H2O <=> Tetrahydrofolate + L-Serine (R00945, EC 2.1.2.1). Catalysed by glycine hydroxymethyltransferase: TRV_03260, TRV_07265.
(7) L-Serine + Glyoxylate <=> Hydroxypyruvate + Glycine (R00588, EC 2.6.1.45). Catalysed by alanine-glyoxylate transaminase / serine-glyoxylate transaminase / serine-pyruvate transaminase: TRV_04343.
(8) Hydroxypyruvate => D-Glycerate. D-Glycerate + NAD+ <=> Hydroxypyruvate + NADH + H+ (R01388, EC 1.1.1.26). Catalysed by glyoxylate reductase: TRV_04646, TRV_06440.
(9) D-Glycerate => 3-Phospho-D-glycerate. ATP + D-Glycerate <=> ADP + 3-Phospho-D-glycerate (R01514, EC 2.7.1.31). Catalysed by D-glycerate 3-kinase: TRV_00993.
(10) From the product of step 7: Glycine => Ammonia. Glycine + Tetrahydrofolate + NAD+ <=> 5,10-Methylenetetrahydrofolate + Ammonia + CO2 + NADH + H+ (R01221, EC 1.4.1.27). Catalysed by glycine cleavage system P protein (glycine dehydrogenase): TRV_07553; glycine cleavage system T protein (aminomethyltransferase): TRV_04948; glycine cleavage system H protein: TRV_07056.

Further reactions
- Acetyl-CoA => Acetoacetyl-CoA. 2 Acetyl-CoA <=> CoA + Acetoacetyl-CoA (R00238, EC 2.3.1.9). Catalysed by acetyl-CoA C-acetyltransferase: TRV_01072, TRV_02543.
- Oxalate => Formate. Oxalate <=> Formate + CO2 (R00522, EC 4.1.1.2). Catalysed by oxalate decarboxylase: TRV_00457, TRV_06559.
- Formate <=> CO2. Formate + NAD+ <=> H+ + CO2 + NADH (R00519, EC 1.17.1.9). Catalysed by formate dehydrogenase: TRV_03894.
- Oxalate => Oxalyl-CoA. ATP + Oxalate + CoA <=> AMP + Diphosphate + Oxalyl-CoA (R01558, EC 6.2.1.8). Catalysed by oxalate---CoA ligase: TRV_05438.
- Glycolate <=> Glyoxylate. Glycolate + NAD+ <=> Glyoxylate + NADH + H+ (R00717, EC 1.1.1.26). Catalysed by glyoxylate reductase: TRV_04646, TRV_06440.
- L-Glutamate => L-Glutamine. ATP + L-Glutamate + Ammonia <=> ADP + Orthophosphate + L-Glutamine (R00253, EC 6.3.1.2). Catalysed by glutamine synthetase: TRV_02927, TRV_08106.
- Acetate => Acetyl-CoA. ATP + Acetate + CoA <=> AMP + Diphosphate + Acetyl-CoA (R00235, EC 6.2.1.1). Catalysed by acetyl-CoA synthetase: TRV_05075.
- 4-Hydroxy-2-oxoglutarate <=> Pyruvate + Glyoxylate (R00470, EC 4.1.3.16). Catalysed by 4-hydroxy-2-oxoglutarate aldolase: TRV_00049, TRV_04481.
- N-Formylderivatives => Formate. Formamide + H2O <=> Formate + Ammonia (R00524, EC 3.5.1.49). Catalysed by formamidase: TRV_07318.

Compounds on the reference map, across all species
Oxygen; CO2; Ammonia; Pyruvate; Acetyl-CoA; L-Glutamate; 2-Oxoglutarate; Hydrogen peroxide; Acetate; Oxaloacetate; Glycine; Succinate; Glyoxylate; Formate; L-Glutamine; L-Serine; Succinyl-CoA; Propanoyl-CoA; Glycerone phosphate; Butanoyl-CoA; (S)-Malate; Citrate; Glycolate; Hydroxypyruvate; 3-Phospho-D-glycerate; Oxalate; D-Glycerate; Glycolaldehyde; Isocitrate; Oxalyl-CoA; Acetoacetyl-CoA; cis-Aconitate; meso-Tartaric acid; 2-Phospho-D-glycerate; (S)-Methylmalonyl-CoA; Formyl-CoA; Crotonoyl-CoA; Pentanoyl-CoA; (R,R)-Tartaric acid; Dihydroxyfumarate; 2-Phosphoglycolate; 4-Hydroxy-2-oxoglutarate; 2-Hydroxy-3-oxopropanoate; D-Ribulose 1,5-bisphosphate; (R)-Methylmalonyl-CoA; Ethylene glycol; Mesaconate; 3-Ethylmalate; 3-Oxalomalate; 3-Propylmalate; Formyl phosphate; 2-Hydroxy-3-oxoadipate; 2-Hydroxy-3-oxosuccinate; trans-2,3-Epoxysuccinate; (R)-3-Hydroxybutanoyl-CoA; L-threo-3-Methylaspartate; L-Malyl-CoA; L-erythro-3-Methylmalyl-CoA; 2-Methylfumaryl-CoA; N-Formylderivatives; (2S)-Ethylmalonyl-CoA; (2S)-Methylsuccinyl-CoA; (2R)-Ethylmalonyl-CoA; D-Ribulose 1-phosphate

Name of this pathway: Glyoxylate and dicarboxylate metabolism - Trichophyton verrucosum
KEGG pathway tve00630
Class: Metabolism > Carbohydrate metabolism

Modules complete in this genome
- Glyoxylate cycle (M00012)

Related pathways
- Glycolysis / Gluconeogenesis; Citrate cycle (TCA cycle); Pentose phosphate pathway; Ascorbate and aldarate metabolism; Fatty acid degradation; Purine metabolism; Alanine, aspartate and glutamate metabolism; Glycine, serine and threonine metabolism; Pyruvate metabolism; Vitamin B6 metabolism; Nitrogen metabolism
